GMP biosynthesis in Lactobacillus amylolyticus DSM 11664

Class: Purine metabolism. Proteins placed by automatic annotation (unreviewed entries).

Sub-pathway: GMP from XMP (L-Gln route)
Step 1 of 1: GMP synthase (glutamine-hydrolyzing) (EC 6.3.5.2). Genes: guaA (HMPREF0493_0812, D4YTF1)
  XMP + L-glutamine + ATP + H2O = GMP + L-glutamate + AMP + diphosphate + 2 H(+) [RHEA:11680]
